Organism: Atta cephalotes. Proteins placed by automatic annotation (unreviewed entries).

Member: carnitine O-palmitoyltransferase (EC 2.3.1.21). Genes: 105619328 (A0A158NFD0)
  (R)-carnitine + hexadecanoyl-CoA = O-hexadecanoyl-(R)-carnitine + CoA [RHEA:12661]
Member: enoyl-CoA hydratase (EC 4.2.1.17); 3-hydroxyacyl-CoA dehydrogenase (EC 1.1.1.35); long-chain-3-hydroxyacyl-CoA dehydrogenase (EC 1.1.1.211). Genes: 105621618 (A0A158NLR9)
  a (3S)-3-hydroxyacyl-CoA = a (2E)-enoyl-CoA + H2O [RHEA:16105]
  a (3S)-3-hydroxyacyl-CoA + NAD(+) = a 3-oxoacyl-CoA + NADH + H(+) [RHEA:22432]
  a 4-saturated-(3S)-3-hydroxyacyl-CoA = a (3E)-enoyl-CoA + H2O [RHEA:20724]
  (3S)-hydroxyhexadecanoyl-CoA + NAD(+) = 3-oxohexadecanoyl-CoA + NADH + H(+) [RHEA:31159]
  (3S)-hydroxydecanoyl-CoA + NAD(+) = 3-oxodecanoyl-CoA + NADH + H(+) [RHEA:31187]
  (3S)-hydroxyoctanoyl-CoA + NAD(+) = 3-oxooctanoyl-CoA + NADH + H(+) [RHEA:31195]
  (3S)-hydroxyhexadecanoyl-CoA = (2E)-hexadecenoyl-CoA + H2O [RHEA:31163]
  (3S)-3-hydroxydodecanoyl-CoA = (2E)-dodecenoyl-CoA + H2O [RHEA:31075]
  (3S)-3-hydroxydodecanoyl-CoA + NAD(+) = 3-oxododecanoyl-CoA + NADH + H(+) [RHEA:31179]
  (3S)-hydroxytetradecanoyl-CoA + NAD(+) = 3-oxotetradecanoyl-CoA + NADH + H(+) [RHEA:31167]
  (3S)-hydroxyoctanoyl-CoA = (2E)-octenoyl-CoA + H2O [RHEA:31199]
  1'-[1,2-di-(9Z,12Z-octadecadienoyl)-sn-glycero-3-phospho]-3'-[1-(9Z,12Z-octadecadienoyl)-sn-glycero-3-phospho]-glycerol + (9Z)-octadecenoyl-CoA = 1'-[1,2-di-(9Z,12Z-octadecadienoyl)-sn-glycero-3-phospho]-3'-[1-(9Z,12Z-octadecadienoyl)-2-(9Z-octadecenoyl)-sn-glycero-3-phospho]-glycerol + CoA [RHEA:43676]
  a long-chain (3S)-3-hydroxy fatty acyl-CoA + NAD(+) = a long-chain 3-oxo-fatty acyl-CoA + NADH + H(+) [RHEA:52656]
  1'-[1,2-di-(9Z,12Z-octadecadienoyl)-sn-glycero-3-phospho]-3'-[1-(9Z,12Z-octadecadienoyl)-sn-glycero-3-phospho]-glycerol + hexadecanoyl-CoA = 1'-[1,2-di-(9Z,12Z-octadecadienoyl)-sn-glycero-3-phospho]-3'-[1-(9Z,12Z-octadecadienoyl)-2-hexadecanoyl-sn-glycero-3-phospho]-glycerol + CoA [RHEA:43680]
  1'-[1,2-di-(9Z,12Z-octadecadienoyl)-sn-glycero-3-phospho]-3'-[1-(9Z,12Z-octadecadienoyl)-sn-glycero-3-phospho]-glycerol + (9Z,12Z)-octadecadienoyl-CoA = 1',3'-bis-[1,2-di-(9Z,12Z-octadecadienoyl)-sn-glycero-3-phospho]-glycerol + CoA [RHEA:43672]
Member. Genes: 105623464 (A0A158NRT9)
  4,8-dimethylnonanoyl-CoA + (R)-carnitine = O-4,8-dimethylnonanoyl-(R)-carnitine + CoA [RHEA:44860]
Member. Genes: 105626407 (A0A158NZY9)
  (3E,5Z,8Z,11Z,14Z)-eicosapentaenoyl-CoA = (2E,4E,8Z,11Z,14Z)-eicosapentaenoyl-CoA [RHEA:45224]
  (3E,5Z)-octadienoyl-CoA = (2E,4E)-octadienoyl-CoA [RHEA:45244]
Other members. Genes: 105621202 (A0A158NKK2)

Pathway: fatty acid beta-oxidation (lipid metabolism) in Atta cephalotes.
